Polypeptide chain elongation in Streptococcus penaeicida

Class: Protein biosynthesis. Proteins placed by automatic annotation (unreviewed entries).

Other members. Genes: efp (AT575_00790, A0A2N8LDY2)
